One subsystem of EMBL GEMs Deinococcus frigens DSM 12807, a genome-scale metabolic model of Deinococcus frigens DSM 12807: 8 reactions and 9 genes.
The model file names no subsystems; reactions are grouped by the subsystem or pathway that their identifiers have in BiGG, VMH, KEGG or MetaCyc, so a group may be only a fragment of its pathway.

1. Acyl Carrier Protein Synthase, EC 3.6.1.-
   CoA + H2O => 2 H+ + Pantetheine 4'-phosphate + Adenosine 3',5'-bisphosphate  (cytosol)
   Genes: WP_029476939.1

2. Futalosine synthase
   Chorismate + H+ + IMP + Phosphoenolpyruvate => CO2 + 2 Phosphate + Pyruvate + Futalosine  (cytosol)
   Genes: WP_029478914.1

3. Futalosine hydrolase, EC 3.2.2.26
   H2O + Futalosine => Hypoxanthine + De-hypoxanthine futalosine  (cytosol)
   Genes: WP_034417328.1

4. Dehypoxanthinylfutalosine cyclase
   2 S-Adenosyl-L-methionine + 2 Flavodoxin reduced + De-hypoxanthine futalosine => 2 5'-Deoxyadenosine + 2 Flavodoxin semi oxidized + 2 L-Methionine + Cyclic de-hypoxanthine futalosine  (cytosol)
   Genes: WP_029478911.1 or WP_051667968.1

5. 1,4-dihydroxy-6-naphthoate synthase
   Cyclic de-hypoxanthine futalosine => 1,4-Dihydroxy-2-naphthoate + D-Glyceraldehyde  (cytosol)
   Genes: WP_029476965.1

6. Phosphopantothenate-cysteine ligase, EC 6.3.2.5
   D-4'-Phosphopantothenate + CTP + L-Cysteine => N-((R)-4-Phosphopantothenoyl)-L-cysteine + CDP + H+ + Phosphate  (cytosol)
   Genes: WP_029479635.1

7. Oxygen Independent coproporphyrinogen-III oxidase
   2 S-Adenosyl-L-methionine + Coproporphyrinogen III + 2 NADPH + 2 Ferredoxin (oxidized form 4:2) => 2 CO2 + 2 5'-Deoxyadenosine + 2 H+ + 2 L-Methionine + 2 NADP+ + Protoporphyrinogen IX + 2 Ferredoxin (reduced form 4:2)  (cytosol)
   Genes: WP_029477608.1

8. 2C-methyl-D-erythritol 2,4 cyclodiphosphate dehydratase
   2-C-methyl-D-erythritol 2,4-cyclodiphosphate + H+ + Ferredoxin (reduced form 4:2) => 1-hydroxy-2-methyl-2-(E)-butenyl 4-diphosphate + H2O + Ferredoxin (oxidized form 4:2)  (cytosol)
   Genes: WP_029479017.1

Subsystem: Vitamins and Cofactor Biosynthesis